Organism: Fragaria vesca
Source: MapMan bin assignment (PLAZA 5.0)

Genes assigned to this bin (1):
- FvH4_3g00590

MapMan bin: Coenzyme metabolism > iron-sulfur cluster assembly machinery > cytosolic CIA system > transfer phase > assembly factor (NAR1)
Identifier: 7.11.3.2.4
Parent bin: Coenzyme metabolism > iron-sulfur cluster assembly machinery > cytosolic CIA system > transfer phase
